EMBL GEMs Fenollaria massiliensis 9401234: Pyrimidine metabolism
Organism: Fenollaria massiliensis 9401234
3 reactions and 3 genes.
The model file names no subsystems; reactions are grouped by the subsystem or pathway that their identifiers have in BiGG, VMH, KEGG or MetaCyc, so a group may be only a fragment of its pathway.

reaction | equation | compartment | EC | gene rule | PMID
DCMP deaminase | DCMP + H+ + H2O <=> DUMP + Ammonium | cytosol | 3.5.4.12 | WP_019213667.1 | -
Thymidylate synthase (FAD dependent) | DUMP + H+ + 5,10-Methylenetetrahydrofolate + Nicotinamide adenine dinucleotide phosphate - reduced => DTMP + Nicotinamide adenine dinucleotide phosphate + 5,6,7,8-Tetrahydrofolate | cytosol | 2.1.1.148 | WP_019214388.1 | -
Pyrimidine-nucleoside phosphorylase (cytosine) | Cytosine + Alpha-D-Ribose 1-phosphate => Cytidine + Phosphate | cytosol | 2.4.2.2 | WP_019213562.1 | -

Genes: WP_019213667.1, WP_019213562.1, WP_019214388.1